Murein Recycling in Idiomarina indica CGMCC 1 10824
Subsystem of EMBL GEMs Idiomarina indica CGMCC 1 10824, a genome-scale metabolic model of Idiomarina indica CGMCC 1 10824. It holds 24 reactions and 15 genes.
The model file names no subsystems; reactions are grouped by the subsystem or pathway that their identifiers have in BiGG, VMH, KEGG or MetaCyc, so a group may be only a fragment of its pathway.

1. Murein D,D-endopeptidase (murein4px4px4p) (periplasm)
   H2O + Three disacharide linked murein units (tetrapeptide crosslinked tetrapeptide (A2pm->D-ala) & tetrapeptide corsslinked tetrapeptide (A2pm->D-ala)) (middle of chain) => Three disacharide linked murein units (tetrapeptide crosslinked tetrapeptide (A2pm->D-ala), one uncrosslinked tetrapaptide) (middle of chain)  (periplasm)

2. Murein lytic transglycosylase (murein4px4p4p) (periplasm)
   Three disacharide linked murein units (tetrapeptide crosslinked tetrapeptide (A2pm->D-ala), one uncrosslinked tetrapaptide) (middle of chain) => N-Acetyl-D-glucosamine(anhydrous)N-Acetylmuramyl-tetrapeptide + Two disacharide linked murein units, tetrapeptide corsslinked tetrapeptide (A2pm->D-ala) (middle of chain)  (periplasm)
   Genes: WP_092591478.1 or WP_092592272.1 or WP_092592485.1 or WP_092593141.1

3. GlcNAc-anhMurNAc tetrapeptide transport in via proton symport (periplasm)
   N-Acetyl-D-glucosamine(anhydrous)N-Acetylmuramyl-tetrapeptide [periplasm] + H+ [periplasm] => N-Acetyl-D-glucosamine(anhydrous)N-Acetylmuramyl-tetrapeptide [cytosol] + H+ [cytosol]
   Genes: WP_092592561.1

4. N-Acetyl-D-glucosamine(anhydrous)N-Acetylmuramyl-tetrapeptide amidase
   N-Acetyl-D-glucosamine(anhydrous)N-Acetylmuramyl-tetrapeptide + H2O => L-alanine-D-glutamate-meso-2,6-diaminoheptanedioate-D-alanine + N-Acetyl-D-glucosamine(anhydrous)N-Acetylmuramic acid  (cytosol)
   Genes: WP_092592115.1

5. UDP-N-acetylmuramate:L-alanyl-gamma-D-glutamyl-meso-diaminopimelate-D-alanine ligase
   L-alanine-D-glutamate-meso-2,6-diaminoheptanedioate-D-alanine + ATP + UDP-N-acetylmuramate => ADP + H+ + Phosphate + UDP-N-acetylmuramoyl-L-alanyl-D-gamma-glutamyl-meso-2,6-diaminopimelate-D-alanine  (cytosol)
   Genes: WP_092593612.1

6. UDP-N-acetylmuramoyl-L-alanyl-D-gamma-glutamyl-meso-2,6-diaminopimelate-D-alanine L,D-carboxypeptidase
   H2O + UDP-N-acetylmuramoyl-L-alanyl-D-gamma-glutamyl-meso-2,6-diaminopimelate-D-alanine => D-Alanine + UDP-N-acetylmuramoyl-L-alanyl-D-gamma-glutamyl-meso-2,6-diaminopimelate  (cytosol)

7. N-Acetyl-D-glucosamine(anhydrous)N-Acetylmuramyl beta -1,4-N-acetylglucosaminidase
   N-Acetyl-D-glucosamine(anhydrous)N-Acetylmuramic acid + H2O => N-Acetyl-D-glucosamine + 1,6-anhydrous-N-Acetylmuramate  (cytosol)
   Genes: WP_092593919.1

8. N-acetylglucosamine kinase, EC 2.7.1.59
   N-Acetyl-D-glucosamine + ATP => N-Acetyl-D-glucosamine 6-phosphate + ADP + H+  (cytosol)

9. 1,6-anhydrous-N-Acetylmuramate kinase
   1,6-anhydrous-N-Acetylmuramate + ATP + H2O => N-acetylmuramate 6-phosphate + ADP + H+  (cytosol)
   Genes: WP_092593680.1

10. N-Acetyl-D-glucosamine(anhydrous)N-Acetylmuramyl-tetrapeptide beta -1,4-N-acetylglucosaminidase
   N-Acetyl-D-glucosamine(anhydrous)N-Acetylmuramyl-tetrapeptide + H2O => N-Acetyl-D-glucosamine + 1,6-anhydrous-N-Acetylmuramyl-tetrapeptide  (cytosol)
   Genes: WP_092593919.1

11. Anhydrous-N-Acetylmuramyl-tetrapeptide amidase
   1,6-anhydrous-N-Acetylmuramyl-tetrapeptide + H2O => L-alanine-D-glutamate-meso-2,6-diaminoheptanedioate-D-alanine + 1,6-anhydrous-N-Acetylmuramate  (cytosol)
   Genes: WP_092592115.1

12. Murein D,D-endopeptidase (murein4px4p) (periplasm)
   H2O + Two disacharide linked murein units, tetrapeptide corsslinked tetrapeptide (A2pm->D-ala) (middle of chain) => Two linked disacharide tetrapeptide murein units (uncrosslinked, middle of chain)  (periplasm)

13. Murein lytic transglycosylase (murein4p4p) (periplasm)
   Two linked disacharide tetrapeptide murein units (uncrosslinked, middle of chain) => 2 N-Acetyl-D-glucosamine(anhydrous)N-Acetylmuramyl-tetrapeptide  (periplasm)
   Genes: WP_092591478.1 or WP_092592272.1 or WP_092592485.1 or WP_092593141.1

14. Murein L,D-endopeptidase (murein5px3p) (periplasm)
   H2O + Two disacharide linked murein units, pentapeptide corsslinked tripeptide (A2pm->A2pm) (middle of chain) => Two linked disacharide pentapeptide and tripeptide murein units (uncrosslinked, middle of chain)  (periplasm)
   Genes: WP_092591123.1 or WP_092591336.1 or WP_092591696.1 or WP_092591783.1 or WP_092593002.1

15. Murein lytic transglycosylase (murein4p3p) (periplasm)
   Two linked disacharide tetrapeptide and tripeptide murein units (uncrosslinked, middle of chain) => N-Acetyl-D-glucosamine(anhydrous)N-Acetylmuramyl-tripeptide + N-Acetyl-D-glucosamine(anhydrous)N-Acetylmuramyl-tetrapeptide  (periplasm)
   Genes: WP_092591478.1 or WP_092592272.1 or WP_092592485.1 or WP_092593141.1

16. N-Acetyl-D-glucosamine(anhydrous)N-Acetylmuramyl-tripeptide amidase (periplasm)
   N-Acetyl-D-glucosamine(anhydrous)N-Acetylmuramyl-tripeptide + H2O => L-alanine-D-glutamate-meso-2,6-diaminoheptanedioate + N-Acetyl-D-glucosamine(anhydrous)N-Acetylmuramic acid  (periplasm)
   Genes: WP_092592896.1

17. Tripeptide (LalaDgluMdap) transport via ABC system (periplasm)
   ATP [cytosol] + H2O [cytosol] + L-alanine-D-glutamate-meso-2,6-diaminoheptanedioate [periplasm] => L-alanine-D-glutamate-meso-2,6-diaminoheptanedioate [cytosol] + ADP [cytosol] + H+ [cytosol] + Phosphate [cytosol]

18. UDP-N-acetylmuramate:L-alanyl-gamma-D-glutamyl-meso-diaminopimelate ligase
   L-alanine-D-glutamate-meso-2,6-diaminoheptanedioate + ATP + UDP-N-acetylmuramate => ADP + H+ + Phosphate + UDP-N-acetylmuramoyl-L-alanyl-D-gamma-glutamyl-meso-2,6-diaminopimelate  (cytosol)
   Genes: WP_092593612.1

19. GlcNAc-anhMurNAc transport in via proton symport (periplasm)
   N-Acetyl-D-glucosamine(anhydrous)N-Acetylmuramic acid [periplasm] + H+ [periplasm] => N-Acetyl-D-glucosamine(anhydrous)N-Acetylmuramic acid [cytosol] + H+ [cytosol]
   Genes: WP_092592561.1

20. GlcNAc-anhMurNAc tripeptide transport in via proton symport (periplasm)
   N-Acetyl-D-glucosamine(anhydrous)N-Acetylmuramyl-tripeptide [periplasm] + H+ [periplasm] => N-Acetyl-D-glucosamine(anhydrous)N-Acetylmuramyl-tripeptide [cytosol] + H+ [cytosol]
   Genes: WP_092592561.1

21. N-Acetyl-D-glucosamine(anhydrous)N-Acetylmuramyl-tripeptide amidase
   N-Acetyl-D-glucosamine(anhydrous)N-Acetylmuramyl-tripeptide + H2O => L-alanine-D-glutamate-meso-2,6-diaminoheptanedioate + N-Acetyl-D-glucosamine(anhydrous)N-Acetylmuramic acid  (cytosol)
   Genes: WP_092592115.1

22. N-Acetyl-D-glucosamine(anhydrous)N-Acetylmuramyl-tripeptide beta -1,4-N-acetylglucosaminidase
   N-Acetyl-D-glucosamine(anhydrous)N-Acetylmuramyl-tripeptide + H2O => N-Acetyl-D-glucosamine + 1,6-anhydrous-N-Acetylmuramyl-tripeptide  (cytosol)
   Genes: WP_092593919.1

23. Anhydrous-N-Acetylmuramyl-tripeptide amidase
   1,6-anhydrous-N-Acetylmuramyl-tripeptide + H2O => L-alanine-D-glutamate-meso-2,6-diaminoheptanedioate + 1,6-anhydrous-N-Acetylmuramate  (cytosol)
   Genes: WP_092592115.1

24. Murein lytic transglycosylase (murein3p3p) (periplasm)
   Two linked disacharide tripeptide murein units (uncrosslinked, middle of chain) => 2 N-Acetyl-D-glucosamine(anhydrous)N-Acetylmuramyl-tripeptide  (periplasm)
   Genes: WP_092591478.1 or WP_092592272.1 or WP_092592485.1 or WP_092593141.1

Genes: WP_092592115.1, WP_092592896.1, WP_092593919.1, WP_092592561.1, WP_092593680.1, WP_092591123.1, WP_092591336.1, WP_092591696.1, WP_092591783.1, WP_092593002.1, WP_092591478.1, WP_092592272.1, WP_092592485.1, WP_092593141.1, WP_092593612.1